# PLSCR4
Organism: Sus scrofa

Ligands in cell-cell communication lists:
- SLPI (Antileukoproteinase (Fragment)): listed by ConnectomeDB2025; inferred from the human pair; PMID 19333378